EMBL GEMs Mycoplasma molare ATCC 27746: Tyrosine, Tryptophan, and Phenylalanine Metabolism
Organism: Mycoplasma molare ATCC 27746
3 reactions.
The model file names no subsystems; reactions are grouped by the subsystem or pathway that their identifiers have in BiGG, VMH, KEGG or MetaCyc, so a group may be only a fragment of its pathway.

1. 3-deoxy-D-arabino-heptulosonate 7-phosphate synthetase (DDPA), EC 2.5.1.54
   D-Erythrose 4-phosphate + H2O + Phosphoenolpyruvate → 2-Dehydro-3-deoxy-D-arabino-heptonate 7-phosphate + Phosphate  (cytosol)

2. 3-dehydroquinate synthase (DHQS), EC 4.2.3.4
   2-Dehydro-3-deoxy-D-arabino-heptonate 7-phosphate → 3-Dehydroquinate + Phosphate  (cytosol)

3. Quinate dehydrogenase (QUINDH), EC 1.1.1.282
   Nicotinamide adenine dinucleotide + Quinate ⇌ 3-Dehydroquinate + 2 H+ + Nicotinamide adenine dinucleotide - reduced  (cytosol)